# Ribosome biogenesis in eukaryotes - Limnobacter profundi
KEGG pathway limn03008
Organism: Limnobacter profundi (Prokaryotes > Bacteria > Betaproteobacteria > Limnobacter)
Genes are placed on KEGG's reference pathway by orthology. The organism may not use every step.
Class: Genetic Information Processing > Translation

[Genes]
* rnc (HKT17_07340): ribonuclease III [K03685; EC 3.1.26.3]
* orn (HKT17_12015): oligoribonuclease [K13288; EC 3.1.-.-]
